Organism: Sus scrofa

Inferred computationally, by protein orthology, from the curated human pathway; names of forms and residue numbers follow that pathway's proteins.

Steps, following the curated links (steps without a link are placed after those that make their inputs):

1. NF-kappa-B inhibitor binds NF-kappa-B complex
Equation: NFKB1(1-433), NFKB2(1-454):RELA + IkB => NFkB inhibitor:NFkB complex
Compartment: cytosol
Where:
  NFKB1(1-433), NFKB2(1-454):RELA = complex of NFkB, RELA
  NFkB = any of NFKB1(1-433), NFKB2_tv2(1-454)
  IkB = any of NFKBIA, NFKBIB
  NFkB inhibitor:NFkB complex = complex of NFKB1(1-433), NFKB2(1-454):RELA, IkB
PMID: 22435548, 17072323, 22435546, 9865693, 15145317, 10837071, 21203422, 21094161
Followed by: step 2
Leads on, in another pathway, to: Active IKK Complex phosphorylates NF-kappa-B inhibitor

2. Active IKBKB phosphorylates NF-kappa-B inhibitor
Equation: NFkB inhibitor:NFkB complex + 4 ATP => 4 ADP + NFKB1(1-433), NFKB2(1-454):RELA + Phospho-NF-kappaB Inhibitor
Compartment: cytosol
Catalyst: CHUK:p-S177,S181-IKBKB:IKBKG, protein serine/threonine kinase activity (active unit: phospho-IKBKB) (EC 2.7.11.-)
Inhibitors (-): NKIRAS
Where:
  Phospho-NF-kappaB Inhibitor = any of phospho-NFKBIA {O-phospho-L-serine at 32, O-phospho-L-serine at 36}, phospho-NFKBIB {O-phospho-L-serine at 19, O-phospho-L-serine at 23}
  CHUK:p-S177,S181-IKBKB:IKBKG = complex of phospho-IKBKB, IKBKG, CHUK
  phospho-IKBKB: with O-phospho-L-serine at 177, O-phospho-L-serine at 181
  NKIRAS = any of NKIRAS1, NKIRAS2
PMID: 10723127, 12221085, 17047224, 19666475, 27701768
Followed by: step 3

3. NF-kappa-B complex is transported from cytosol to nucleus
Equation: NFKB1(1-433), NFKB2(1-454):RELA [cytosol] => NFKB1(1-433), NFKB2(1-454):RELA [nucleoplasm]
Activated by: AGER ligands:AGER [plasma membrane]
Where:
  AGER ligands:AGER = complex of A0A8W4FET6, AGER ligands
  AGER ligands = any of AGE adducts:Peptide, S100A12 dimer, S100B homodimer, HMGB1, Homologues of APP(672-713), Homologues of APP(672-711)
  AGE adducts:Peptide = complex of Peptide, AGE adducts
  AGE adducts = any of NECML, N(6)-(1-carboxyethyl)-L-lysine
  NECML = N(6)-carboxymethyl-L-lysine
  S100A12 dimer = complex of 2 Homologues of S100A12
  Homologues of S100A12 = any of S100A12
  S100B homodimer = complex of 2 S100B
  Homologues of APP(672-713) = any of APP(672-713)
  Homologues of APP(672-711) = any of APP(672-711)
PMID: 10723127, 15145317, 16056267
Follows, from another pathway: Active IKK Complex phosphorylates NF-kappa-B inhibitor

4. Ubiquitination of IKBKG by TRAF6
Equation: 3 ubiquitin + UBE2N:UBE2V1 + CHUK:p-S177,S181-IKBKB:IKBKG => CHUK:p-S177,S181-IKBKB:pUb-IKBKG + UBE2N:UBE2V1
Compartment: cytosol
Catalyst: K63pUb-TRAF6:TAK1 complexes, ubiquitin-protein transferase activity (active unit: K63polyUb-TRAF6) (EC 6.3.2.19)
Inhibitors (-): CHUK:IKBKB:IKBKG:USP18
Where:
  ubiquitin = any of RPS27A(1-76), UBA52(1-76), UBC(1-76)
  UBE2N:UBE2V1 = complex of UBE2N, UBE2V1
  CHUK:p-S177,S181-IKBKB:pUb-IKBKG = complex of K63polyUb-IKBKG, phospho-IKBKB, CHUK
  K63polyUb-IKBKG: with ubiquitinylated lysine at 321, ubiquitinylated lysine at 325, ubiquitinylated lysine at 326, ubiquitinylated lysine
  K63pUb-TRAF6:TAK1 complexes = any of hp-IRAK1:K63polyUboligo-TRAF6:Activated TAK1 complex, K63pUb-TRAF6:TAB1:TAB2,TAB3:free pUb:p-T-TAK1, p-IRAK2:K63-linked pUb oligo-TRAF6:free K63-linked pUb:p-TAK1complex, ALPK1:ADP-heptose:p-T9-TIFA:polyUb-TRAF6:p-T184,T187-TAK1:TAB1:TAB2/TAB3: free polyUb chain
  hp-IRAK1:K63polyUboligo-TRAF6:Activated TAK1 complex = complex of hp-IRAK1:3xK63-polyUb-TRAF6:3xUBE2N:UBE2V1, TAK1 complex
  hp-IRAK1:3xK63-polyUb-TRAF6:3xUBE2N:UBE2V1 = complex of hp-IRAK1:K63polyUb-TRAF6, 3 UBE2N:UBE2V1, 2 K63polyUb-TRAF6
  hp-IRAK1:K63polyUb-TRAF6 = complex of p-2S,S376,T,T209,T387-IRAK1, K63polyUb-TRAF6
  p-2S,S376,T,T209,T387-IRAK1: with O-phospho-L-threonine at 387, O-phospho-L-serine at 376, O-phospho-L-threonine at 209, 2 x O-phospho-L-serine, O-phospho-L-threonine
  K63polyUb-TRAF6: with ubiquitinylated lysine at 124
  TAK1 complex = complex of TAB1, MAP3K7, TAB2,TAB3
  TAB2,TAB3 = any of TAB2, TAB3
  K63pUb-TRAF6:TAB1:TAB2,TAB3:free pUb:p-T-TAK1 = complex of 2 p-T184,T187-MAP3K7, 2 TAB1, 2 K63polyUb, 2 TAB2,TAB3, K63polyUb-TRAF6
  p-T184,T187-MAP3K7: with O-phospho-L-threonine at 184, O-phospho-L-threonine at 187
  p-IRAK2:K63-linked pUb oligo-TRAF6:free K63-linked pUb:p-TAK1complex = complex of 3 p-T184,T187-MAP3K7, 3 K63polyUb, p-IRAK2:K63-linked pUb oligo-TRAF6
  p-IRAK2:K63-linked pUb oligo-TRAF6 = complex of p-IRAK2, 3 K63polyUb-TRAF6
  p-IRAK2: with phosphorylated residue
  ALPK1:ADP-heptose:p-T9-TIFA:polyUb-TRAF6:p-T184,T187-TAK1:TAB1:TAB2/TAB3: free polyUb chain = complex of 2 p-T184,T187-MAP3K7, ALPK1:ADP-heptose:p-T9-TIFA oligomer:K63-linked pUb-TRAF6 oligomer, 2 TAB1, 2 K63polyUb, 2 TAB2,TAB3
  ALPK1:ADP-heptose:p-T9-TIFA oligomer:K63-linked pUb-TRAF6 oligomer = complex of ALPK1:ADP-heptose:p-T9-TIFA oligomer, 3 K63polyUb-TRAF6
  ALPK1:ADP-heptose:p-T9-TIFA oligomer = complex of 3 p-T9-TIFA:p-T9-TIFA, 3 ALPK1:ADP heptose
  p-T9-TIFA:p-T9-TIFA = complex of 2 phospho-TIFA
  phospho-TIFA: with O-phospho-L-threonine at 9
  ALPK1:ADP heptose = complex of ALPK1, ADP-heptose
  ADP-heptose = ADP-L-glycero-D-manno-heptose
  CHUK:IKBKB:IKBKG:USP18 = complex of USP18, CHUK:IKBKB:IKBKG
  CHUK:IKBKB:IKBKG = complex of IKBKB, IKBKG, CHUK
PMID: 17728323, 17047224

5. CHUK, IKBKB and IKBKG form IKK complex
Equation: IKBKB + IKBKG + CHUK => CHUK:IKBKB:IKBKG
Compartment: cytosol
PMID: 18462684, 7479848, 9751060, 17000764, 20066092

Genes (sub-pathways included) (36): A0A5G2QZC6, A0A8W4FET6, ALPK1, APP, CASP8, CHUK, HMGB1, IKBKB, IKBKG, IRAK1, IRAK2, LRRC14, MAP3K7, N4BP1, NFKB1, NFKB2, NFKBIA, NFKBIB, NKIRAS1, NKIRAS2, NLRC5, RELA, RPS27A, S100A12, S100B, TAB1, TAB2, TAB3, TIFA, TRAF2, TRAF6, UBA52, UBC, UBE2V1, USP14, USP18

These steps make up the pathway: TAK1-dependent IKK and NF-kappa-B activation
Reactome R-SSC-445989

Parent pathway: MyD88 cascade initiated on plasma membrane; Toll Like Receptor 3 (TLR3) Cascade; TRAF6 mediated induction of NFkB and MAP kinases upon TLR7/8 or 9 activation; MyD88:MAL(TIRAP) cascade initiated on plasma membrane; TRIF (TICAM1)-mediated TLR4 signaling; Interleukin-1 signaling
Contains the pathways:
- Regulation of NF-kappa B signaling

PMID: 15837794, 15145317, 11460167